# Tryptophan metabolism - Triticum dicoccoides (wild emmer wheat)
KEGG pathway tdc00380
Organism: Triticum dicoccoides (wild emmer wheat) (Eukaryotes > Plants > Monocots > Grass family)
The steps and any description are KEGG's general ones. This genome's genes are matched to them by orthology.
Class: Metabolism > Amino acid metabolism

Melatonin biosynthesis, plants, tryptophan => serotonin => melatonin (module M00936, complete in this genome)
1) L-Tryptophan => Tryptamine. L-Tryptophan <=> Tryptamine + CO2 (R00685, EC 4.1.1.105, 4.1.1.28). Catalysed by aromatic-L-amino-acid/L-tryptophan decarboxylase: 119270969, 119272440, 119272443, 119272550, 119279789, 119280487, 119281836, 119289785, 119294315, 119294322, 119294339, 119300823, 119301313, 119301322, 119308289, 119331582, 119331801, 119343285, 119343286, 119344493, 119356858, 119356859, 119358473, 119366655, 119368619, 119368620.
2) Tryptamine => Serotonin. Tryptamine + [Reduced NADPH---hemoprotein reductase] + Oxygen <=> Serotonin + [Oxidized NADPH---hemoprotein reductase] + H2O (R12659, EC 1.14.14.186). Catalysed by tryptamine 5-hydroxylase: 119292335, 119318805, 119324370.
3) Serotonin => N-Acetylserotonin. Acetyl-CoA + Serotonin <=> CoA + N-Acetylserotonin (R02911, EC 2.3.1.87). Catalysed by aralkylamine N-acetyltransferase: 119284027, 119331884, 119340732, 119348706.
4) N-Acetylserotonin => Melatonin. S-Adenosyl-L-methionine + N-Acetylserotonin <=> S-Adenosyl-L-homocysteine + Melatonin (R03130, EC 2.1.1.4). Catalysed by caffeic acid 3-O-methyltransferase / acetylserotonin O-methyltransferase / flavone 3'-O-methyltransferase: 119270800, 119279020, 119280848, 119305126, 119305127, 119306746, 119319175, 119324413, 119334749, 119336376, 119341366, 119361971, 119361975; acetylserotonin O-methyltransferase, plant: 119288224, 119299183, 119310974, 119315899, 119324500, 119336014, 119349897, 119349901, 119349902, 119352369, 119362302, 119368409.

Further reactions
* 5-Hydroxy-L-tryptophan => Serotonin. 5-Hydroxy-L-tryptophan <=> Serotonin + CO2 (R02701, EC 4.1.1.28). Catalysed by aromatic-L-amino-acid/L-tryptophan decarboxylase: 119270969, 119272440, 119272443, 119272550, 119279789, 119280487, 119281836, 119289785, 119294315, 119294322, 119294339, 119300823, 119301313, 119301322, 119308289, 119331582, 119331801, 119343285, 119343286, 119344493, 119356858, 119356859, 119358473, 119366655, 119368619, 119368620.
* 3-Hydroxyanthranilate => Cinnavalininate. 2 3-Hydroxyanthranilate + 4 Oxygen <=> Cinnavalininate + 2 Superoxide + 2 Hydrogen peroxide + 2 H+ (R02670, EC 1.11.1.6). Catalysed by catalase: 119291874, 119319548, 119325288, 119327709, 119338047.
* Indole-3-acetate => 2-Oxoindole-3-acetate. Indole-3-acetate + 2-Oxoglutarate + Oxygen <=> 2-Oxoindole-3-acetate + Succinate + CO2 (R12501, EC 1.14.11.-). Catalysed by 2-oxoglutarate-dependent dioxygenase: 119355468, 119364594.
* Indole-3-acetaldehyde => Indole-3-acetate. Indole-3-acetaldehyde + NAD+ + H2O <=> Indole-3-acetate + NADH + H+ (R02678, EC 1.2.1.3). Catalysed by aldehyde dehydrogenase (NAD+): 119286492, 119294514, 119295284, 119300762, 119308143, 119317282, 119319575, 119323793, 119324217, 119329488, 119337792, 119355916, 119365057; aldehyde dehydrogenase family 7 member A1: 119301583, 119309456.
* Indole-3-acetaldehyde => Indole-3-acetate. Indole-3-acetaldehyde + Oxygen + H2O <=> Indole-3-acetate + Hydrogen peroxide (R02681, EC 1.2.3.7). Catalysed by indole-3-acetaldehyde oxidase: 119303471, 119303472, 119303473, 119303474, 119303476, 119303477, 119312128, 119312132, 119345299.
* Indolepyruvate => Indole-3-acetate. Indolepyruvate + NADPH + H+ + Oxygen <=> Indole-3-acetate + NADP+ + H2O + CO2 (R10181, EC 1.14.13.168). Catalysed by indole-3-pyruvate monooxygenase: 119267632, 119268929, 119271609, 119276889, 119281138, 119281355, 119284070, 119284074, 119287230, 119287331, 119289658, 119289659, 119289699, 119289701, 119289703, 119289704, 119289707, 119289710, 119289753, 119300628, 119301637, 119306843, 119309261, 119309536, 119313033, 119329735, 119333007, 119333012, 119333014, 119333015, 119333016, 119333017, 119337108, 119344659, 119352401, 119352402, 119352403, 119352406, 119352407, 119352685, 119356956, 119357144, 119361491, 119361695, 119366427, 119368724, 119368872, 119368873, 119368874, 119368875, 119368876, 119368877, 119368881, 119368883, 119368909, 119368910, 119368911, 119368913, 119368914, 119368916.
* Indolepyruvate => L-Tryptophan. L-Methionine + Indolepyruvate <=> 4-Methylthio-2-oxobutanoic acid + L-Tryptophan (R12055, EC 2.6.1.-). Catalysed by aromatic aminotransferase: 119267336, 119275206.
* (Indol-3-yl)acetamide => Indole-3-acetate. (Indol-3-yl)acetamide + H2O <=> Indole-3-acetate + Ammonia (R03096, EC 3.5.1.4). Catalysed by amidase: 119344553, 119352728, 119352744, 119352746, 119352750, 119352752, 119357308, 119358791, 119360236, 119361773, 119361777, 119361780, 119361784, 119361786, 119361787, 119366485, 119366616.
* L-Tryptophan => Indolepyruvate. L-Tryptophan + Pyruvate <=> Indolepyruvate + L-Alanine (R10180, EC 2.6.1.99). Catalysed by L-tryptophan---pyruvate aminotransferase: 119267093, 119269591, 119274926, 119276949, 119328059, 119328115, 119331320, 119341237, 119365812.
* 2-Oxoadipate => Glutaryl-CoA. 2-Oxoadipate + CoA + NAD+ <=> Glutaryl-CoA + CO2 + NADH + H+ (R01933, EC 1.2.1.-). Catalysed by dihydrolipoyl dehydrogenase: 119322044, 119327113, 119327734, 119362832, 119366632, 119367246; 2-oxoglutarate dehydrogenase E2 component (dihydrolipoamide succinyltransferase): 119286701, 119295037, 119352862, 119361900.
* Crotonoyl-CoA => (S)-3-Hydroxybutanoyl-CoA. (S)-3-Hydroxybutanoyl-CoA <=> Crotonoyl-CoA + H2O (R03026, EC 4.2.1.17). Catalysed by enoyl-CoA hydratase: 119285498, 119296315.
* Acetoacetyl-CoA => Acetyl-CoA. 2 Acetyl-CoA <=> CoA + Acetoacetyl-CoA (R00238, EC 2.3.1.9). Catalysed by acetyl-CoA C-acetyltransferase: 119266590, 119274259, 119299467, 119309465, 119352838, 119361866.
* 5-Hydroxykynurenine => 5-Hydroxykynurenamine. 5-Hydroxykynurenamine + CO2 <=> 5-Hydroxykynurenine (R04909, EC 4.1.1.28). Catalysed by aromatic-L-amino-acid/L-tryptophan decarboxylase: 119270969, 119272440, 119272443, 119272550, 119279789, 119280487, 119281836, 119289785, 119294315, 119294322, 119294339, 119300823, 119301313, 119301322, 119308289, 119331582, 119331801, 119343285, 119343286, 119344493, 119356858, 119356859, 119358473, 119366655, 119368619, 119368620.
* 5-Hydroxyindoleacetaldehyde => 5-Hydroxyindoleacetate. 5-Hydroxyindoleacetaldehyde + NAD+ + H2O <=> 5-Hydroxyindoleacetate + H+ + NADH (R04903, EC 1.2.1.3). Catalysed by aldehyde dehydrogenase (NAD+): 119286492, 119294514, 119295284, 119300762, 119308143, 119317282, 119319575, 119323793, 119324217, 119329488, 119337792, 119355916, 119365057; aldehyde dehydrogenase family 7 member A1: 119301583, 119309456.

Modules complete in this genome
* Melatonin biosynthesis, plants, tryptophan => serotonin => melatonin (M00936)
